Pathway: Ribosome - Sulfobacillus thermotolerans
KEGG pathway sthr03010
Organism: Sulfobacillus thermotolerans (Prokaryotes > Bacteria > Clostridia > Sulfobacillus)
The steps and any description are KEGG's general ones. This genome's genes are matched to them by orthology.
Class: Genetic Information Processing > Translation

Genes
  BXT84_01240: 16S ribosomal RNA [K01977]
  BXT84_02030: 16S ribosomal RNA [K01977]
  BXT84_02070: 16S ribosomal RNA [K01977]
  BXT84_02090: 16S ribosomal RNA [K01977]
  BXT84_08120: 16S ribosomal RNA [K01977]
  BXT84_12855: 16S ribosomal RNA [K01977]
  BXT84_02075: 23S ribosomal RNA [K01980]
  BXT84_06820: 30S ribosomal protein S2 [K02967]
  BXT84_02445: 30S ribosomal protein S3 [K02982]
  BXT84_02550: 30S ribosomal protein S4 [K02986]
  BXT84_02500: 30S ribosomal protein S5 [K02988]
  BXT84_00340: 30S ribosomal protein S6 [K02990]
  BXT84_02395: 30S ribosomal protein S7 [K02992]
  BXT84_02485: 30S ribosomal protein S8 [K02994]
  BXT84_02675: 30S ribosomal protein S9 [K02996]
  BXT84_02410: 30S ribosomal protein S10 [K02946]
  BXT84_02545: 30S ribosomal protein S11 [K02948]
  BXT84_02390: 30S ribosomal protein S12 [K02950]
  BXT84_02540: 30S ribosomal protein S13 [K02952]
  BXT84_02480: 30S ribosomal protein S14 [K02954]
  BXT84_06935: 30S ribosomal protein S15 [K02956]
  BXT84_11785: 30S ribosomal protein S16 [K02959]
  BXT84_02460: 30S ribosomal protein S17 [K02961]
  BXT84_00350: 30S ribosomal protein S18 [K02963]
  BXT84_02435: 30S ribosomal protein S19 [K02965]
  BXT84_03855: 30S ribosomal protein S20 [K02968]
  BXT84_03945: 30S ribosomal protein S21 [K02970]
  BXT84_02355: 50S ribosomal protein L1 [K02863]
  BXT84_02430: 50S ribosomal protein L2 [K02886]
  BXT84_02415: 50S ribosomal protein L3 [K02906]
  BXT84_02420: 50S ribosomal protein L4 [K02926]
  BXT84_02475: 50S ribosomal protein L5 [K02931]
  BXT84_02490: 50S ribosomal protein L6 [K02933]
  BXT84_02385: 50S ribosomal protein L7Ae/L30e/S12e/Gadd45 [K07590]
  BXT84_00360: 50S ribosomal protein L9 [K02939]
  BXT84_02365: 50S ribosomal protein L10 [K02864]
  BXT84_02350: 50S ribosomal protein L11 [K02867]
  BXT84_02370: 50S ribosomal protein L7/L12 [K02935]
  BXT84_02670: 50S ribosomal protein L13 [K02871]
  BXT84_02465: 50S ribosomal protein L14 [K02874]
  BXT84_02510: 50S ribosomal protein L15 [K02876]
  BXT84_02450: 50S ribosomal protein L16 [K02878]
  BXT84_02560: 50S ribosomal protein L17 [K02879]
  BXT84_02495: 50S ribosomal protein L18 [K02881]
  BXT84_11800: 50S ribosomal protein L19 [K02884]
  BXT84_10145: 50S ribosomal protein L20 [K02887]
  BXT84_03725: 50S ribosomal protein L21 [K02888]
  BXT84_02440: 50S ribosomal protein L22 [K02890]
  BXT84_02425: 50S ribosomal protein L23 [K02892]
  BXT84_02470: 50S ribosomal protein L24 [K02895]
  BXT84_03735: 50S ribosomal protein L27 [K02899]
  BXT84_11445: 50S ribosomal protein L28 [K02902]
  BXT84_02455: 50S ribosomal protein L29 [K02904]
  BXT84_02505: 50S ribosomal protein L30 [K02907]
  BXT84_13060: 50S ribosomal protein L31 [K02909]
  BXT84_11695: 50S ribosomal protein L32 [K02911]
  BXT84_02335: 50S ribosomal protein L33 [K02913]
  BXT84_00255: 50S ribosomal protein L34 [K02914]
  BXT84_10140: 50S ribosomal protein L35 [K02916]
  BXT84_02535: 50S ribosomal protein L36 [K02919]
